Transport, Mitochondrial in Pantoea conspicua
Subsystem of Pantoea_conspicua (RamanLab/Metabolic-Modelling-of-the-ISS-Microbiome), a genome-scale metabolic model of Pantoea conspicua. It holds 4 reactions and 3 genes.
The model file names no subsystems; reactions are grouped by the subsystem or pathway that their identifiers have in BiGG, VMH, KEGG or MetaCyc, so a group may be only a fragment of its pathway.

1. Inorganic phosphate transporter (rxn05312_c0), EC 2.A.20.-.-
   Phosphate [cytosol] + H+ [cytosol] => Phosphate [extracellular space] + H+ [extracellular space]
   Genes: HA41_RS15545 and HA41_RS02290

2. TYRt6 (rxn05301_c0), EC 2.A.3.1.-
   H+ [extracellular space] + L-Tyrosine [extracellular space] <=> H+ [cytosol] + L-Tyrosine [cytosol]
   Genes: HA41_RS01570

3. O2 transport via diffusion (rxn05468_c0)
   O2 [extracellular space] <=> O2 [cytosol]

4. PHEt6 (rxn05306_c0), EC 2.A.3.1.-
   L-Phenylalanine [extracellular space] + H+ [extracellular space] <=> L-Phenylalanine [cytosol] + H+ [cytosol]
   Genes: HA41_RS01570

Genes: HA41_RS15545, HA41_RS02290, HA41_RS01570